Galactose metabolism - Synechocystis sp. PCC 6803
KEGG pathway syn00052
Organism: Synechocystis sp. PCC 6803 (Prokaryotes > Bacteria > Cyanobacteriota > Synechocystis)
Derived from the reference map by orthology, which does not show that the pathway is active here.
Class: Metabolism > Carbohydrate metabolism

[Reactions]
  UDP-alpha-D-galactose <=> UDP-glucose. UDP-glucose <=> UDP-alpha-D-galactose (R00291, EC 5.1.3.2). Catalysed by UDP-glucose 4-epimerase: galE (sll0244), galE (slr1067), galE (slr1078).
  D-Tagatose 6-phosphate <=> D-Tagatose 1,6-bisphosphate. D-Tagatose 6-phosphate + ATP <=> D-Tagatose 1,6-bisphosphate + ADP (R03236, EC 2.7.1.11). Catalysed by ATP-dependent phosphofructokinase / diphosphate-dependent phosphofructokinase: pfkA (sll0745), pfkA (sll1196).
  alpha-D-Glucose <=> alpha-D-Glucose 6-phosphate. ATP + alpha-D-Glucose <=> ADP + alpha-D-Glucose 6-phosphate (R01786, EC 2.7.1.2). Catalysed by glucokinase: glk (sll0593); glucokinase: xylR (slr0329).
  D-Glucose 1-phosphate <=> UDP-glucose. UTP + D-Glucose 1-phosphate <=> Diphosphate + UDP-glucose (R00289, EC 2.7.7.9). Catalysed by UTP---glucose-1-phosphate uridylyltransferase: sll1558.
  D-Glucose 1-phosphate <=> alpha-D-Glucose 6-phosphate (R00959, EC 5.4.2.2). Catalysed by phosphoglucomutase: pgm (sll0726).
